Pseudomonas fluorescens SBW25: enzymatic reactions outside pathways, EC 5.99

Source: PFLU216595Cyc

Reactions:
- a negatively supercoiled DNA <=> a relaxed DNA (EC 5.99.1.2; 5.99.1.2-RXN)
   enzyme: DNA topoisomerase, encoded by PFLU_RS14470
   enzyme: DNA topoisomerase I, encoded by topA (PFLU_RS07665)
   enzyme: DNA topoisomerase III, encoded by PFLU_RS09715, PFLU_RS10610
   enzyme: DNA topoisomerase IV subunit B, encoded by parE (PFLU_RS02465)
   enzyme: DNA topoisomerase IV subunit A, encoded by parC (PFLU_RS02475)
- a double stranded DNA + ATP <=> a negatively supercoiled DNA + ADP + phosphate (EC 5.99.1.3; 5.99.1.3-RXN)
   enzyme: DNA gyrase subunit A, encoded by PFLU_RS08085
   enzyme: DNA gyrase subunit B, encoded by gyrB (PFLU_RS00020)
- a DNA segment <=> a DNA segment in reverse orientation (EC 5.99.1; RXN0-5100)
   enzyme: recombinase, encoded by PFLU_RS14565
   enzyme: recombinase family protein, encoded by PFLU_RS26060
